Histidine metabolism in Staphylococcus simulans ACS 120 V Sch1
Subsystem of AGORA2 Staphylococcus simulans ACS 120 V Sch1, a genome-scale metabolic model of Staphylococcus simulans ACS 120 V Sch1, version 2.01. It holds 16 reactions and 17 genes.

- ATP + 5-Phospho-alpha-D-ribose 1-diphosphate -> Diphosphate + 1-(5-Phosphoribosyl)-ATP in the cytosol. ATP phosphoribosyltransferase (EC 2.4.2.17), encoded by 883166.5.911_1.peg or 883166.5.912_2.peg.
- H2O + 1-(5-Phosphoribosyl)-ATP -> H+ + Diphosphate + 1-(5-Phosphoribosyl)-AMP in the cytosol. phosphoribosyl-ATP pyrophosphatase (EC 3.6.1.31), encoded by 883166.5.904_5_4.peg.
- H2O + 1-(5-Phosphoribosyl)-AMP -> 1-(5-Phosphoribosyl)-5-[(5-phosphoribosylamino)methylideneamino]imidazole-4-carboxamide in the cytosol. phosphoribosyl-AMP cyclohydrolase (EC 3.5.4.19), encoded by 883166.5.904_5_4.peg.
- 1-(5-Phosphoribosyl)-5-[(5-phosphoribosylamino)methylideneamino]imidazole-4-carboxamide <-> 5-[(5-phospho-1-deoxyribulos-1-ylamino)methylideneamino]-1-(5-phosphoribosyl)imidazole-4-carboxamide in the cytosol. 1-(5-phosphoribosyl)-5-[(5-phosphoribosylamino)methylideneamino)imidazole-4-carboxamide isomerase (EC 5.3.1.16), encoded by 883166.5.906_6.peg.
- L-glutamine + 5-[(5-phospho-1-deoxyribulos-1-ylamino)methylideneamino]-1-(5-phosphoribosyl)imidazole-4-carboxamide -> 5-Amino-1-(5-Phospho-D-ribosyl)imidazole-4-carboxamide + D-erythro-1-(Imidazol-4-yl)glycerol 3-phosphate + L-glutamate + H+ in the cytosol. Imidazole-glycerol-3-phosphate synthase (EC 2.4.2.-), encoded by 883166.5.907_7.peg.
- D-erythro-1-(Imidazol-4-yl)glycerol 3-phosphate -> H2O + 3-(Imidazol-4-yl)-2-oxopropyl phosphate in the cytosol. imidazoleglycerol-phosphate dehydratase (EC 4.2.1.19), encoded by 883166.5.908_8.peg.
- 2-Oxoglutarate + L-Histidinol phosphate <-> L-glutamate + 3-(Imidazol-4-yl)-2-oxopropyl phosphate in the cytosol. Histidinol-phosphate aminotransferase (EC 2.6.1.9), encoded by 883166.5.909_9.peg.
- H2O + L-Histidinol + 2 NAD+ -> 3 H+ + L-histidine + 2 NADH in the cytosol. histidinol dehydrogenase (EC 1.1.1.23), encoded by 883166.5.910_15.peg.
- L-histidine -> Ammonium + Urocanate in the cytosol. Histidase (EC 4.3.1.3), encoded by g.28050.CDS.690.
- H2O + Urocanate -> 4-Imidazolone-5-propanoate in the cytosol. Urocanase (EC 4.2.1.49), encoded by g.28050.CDS.889.
- 4-Imidazolone-5-propanoate + H2O -> N-Formimidoyl-L-glutamate + H+ in the cytosol. Imidazolonepropionase (EC 3.5.2.7), encoded by g.28050.CDS.890.
- N-Formimidoyl-L-glutamate + H2O + H+ -> Formamide + L-glutamate in the cytosol. formimidoylglutamase (EC 3.5.3.8), encoded by g.28050.CDS.138 or g.28050.CDS.1626.
- L-Histidinol + NAD+ <-> H+ + L-Histidinal + NADH in the cytosol. L-histidinol:NAD+ oxidoreductase, encoded by g.28050.CDS.30 or g.28050.CDS.30.
- H2O + L-Histidinal + NAD+ -> 2 H+ + L-histidine + NADH in the cytosol. L-histidinal:NAD+ oxidoreductase, encoded by g.28050.CDS.30 or g.28050.CDS.30.
- H2O + imidazole-4-acetaldehyde + NAD+ -> 2 H+ + imidazol-4-ylacetate + NADH in the cytosol. Imidazole Acetaldeyde Dehydrogenase (EC 1.2.1.3), encoded by g.28050.CDS.2411 or g.28050.CDS.2337.
- H2O + Indole-3-acetamide -> indole-3-acetate + Ammonium in the cytosol. iad[c] amidohydrolase (EC 3.5.1.4), encoded by g.28050.CDS.2286.